MapMan bin: RNA biosynthesis > RNA polymerase II-dependent transcription > transcription initiation > TFIIh basal transcription factor complex
Species: Prasinoderma coloniale
Database: MapMan bin assignment (PLAZA 5.0)
Identifier: 15.3.3.5
Parent bin: RNA biosynthesis > RNA polymerase II-dependent transcription > transcription initiation
Child terms with annotated genes: RNA biosynthesis > RNA polymerase II-dependent transcription > transcription initiation > TFIIh basal transcription factor complex > core module (7); RNA biosynthesis > RNA polymerase II-dependent transcription > transcription initiation > TFIIh basal transcription factor complex > CAK kinase module (2)

RNA biosynthesis > RNA polymerase II-dependent transcription > transcription initiation > TFIIh basal transcription factor complex > core module (7):
- PRCOL_00001151
- PRCOL_00001395
- PRCOL_00001787
- PRCOL_00002595
- PRCOL_00003562
- PRCOL_00004489
- PRCOL_00005856

RNA biosynthesis > RNA polymerase II-dependent transcription > transcription initiation > TFIIh basal transcription factor complex > CAK kinase module (2):
- PRCOL_00002163
- PRCOL_00005759
